Organism: Pantoea coffeiphila. Proteins placed by automatic annotation (unreviewed entries).

Sub-pathway: phosphatidylethanolamine from CDP-diacylglycerol
Step 2 of 2: phosphatidylserine decarboxylase (EC 4.1.1.65). Genes: psd (CQW29_07475, A0A2S9IDT1)
  a 1,2-diacyl-sn-glycero-3-phospho-L-serine + H(+) = a 1,2-diacyl-sn-glycero-3-phosphoethanolamine + CO2 [RHEA:20828]

Pathway: phosphatidylethanolamine biosynthesis (phospholipid metabolism) in Pantoea coffeiphila.
